A KEGG organism pathway
Organism: Brachyistius frenatus (kelp perch) (Eukaryotes > Animals > Fishes > other Teleostei)
Projected from a reference pathway through KEGG orthologs, so not all of it need apply to this organism.

Reaction sequence 1 (genes listed for only part of it):
1. D-Glucose 1-phosphate => UDP-glucose. UTP + D-Glucose 1-phosphate <=> Diphosphate + UDP-glucose (R00289, EC 2.7.7.9). Catalysed by UTP--glucose-1-phosphate uridylyltransferase: ugp2b (138634395), 138636700.
2. UDP-glucose => Amylose. UDP-glucose + Amylose <=> UDP + Amylose (R00292, EC 2.4.1.11). Catalysed by glycogen synthase: gys2 (138614650), gys1 (138627728); glycogenin: gyg1b (138623823), 138627965, gyg2 (138635226).
3. From the substrate of step 1: D-Glucose 1-phosphate => ADP-glucose. Reaction R00948. No gene is listed for this step.
4. ADP-glucose => Amylose. Reaction R02421. No gene is listed for this step.
5. Amylose <=> Starch (R02110, EC 2.4.1.18). Catalysed by 1,4-alpha-glucan branching enzyme: gbe1b (138626004).

Reaction sequence 2:
1. Starch => D-Glucose 1-phosphate. Starch + Orthophosphate <=> Amylose + D-Glucose 1-phosphate (R02111, EC 2.4.1.1). Catalysed by glycogen phosphorylase: pygmb (138626404), pygma (138629496), pygl (138632278); glycogen debranching enzyme: agla (138631133), 138637195.
2. D-Glucose 1-phosphate <=> D-Glucose 6-phosphate (R08639, EC 5.4.2.2). Catalysed by phosphoglucomutase: pgm1 (138624518), 138633298.

Further reactions:
* D-Glucose => D-Glucose 6-phosphate. ATP + D-Glucose <=> ADP + D-Glucose 6-phosphate (R00299, EC 2.7.1.1, 2.7.1.2). Catalysed by hexokinase: 138615699, hkdc1 (138618145), 138618150, hk2 (138622680), 138635534; glucokinase: gck (138626301).
* D-Glucose 6-phosphate => D-Glucose. D-Glucose 6-phosphate + H2O <=> D-Glucose + Orthophosphate (R00303, EC 3.1.3.9). Catalysed by glucose-6-phosphatase: 138623126, g6pc1a.2 (138624408), g6pc1a.1 (138624409), g6pc3 (138624450).
* alpha,alpha-Trehalose => D-Glucose. alpha,alpha-Trehalose + H2O <=> 2 D-Glucose (R00010, EC 3.2.1.28). Catalysed by alpha,alpha-trehalase: treh (138631407).
* D-Glucose 6-phosphate <=> D-Fructose 6-phosphate (R00771, EC 5.3.1.9). Catalysed by glucose-6-phosphate isomerase: gpib (138616222), 138631751.
* D-Glucose 1-phosphate => alpha-D-Glucose 1,6-bisphosphate. 3-Phospho-D-glyceroyl phosphate + D-Glucose 1-phosphate <=> 3-Phospho-D-glycerate + alpha-D-Glucose 1,6-bisphosphate (R01660, EC 2.7.1.106). Catalysed by glucose-1,6-bisphosphate synthase: pgm2l1 (138627821).
* Cellobiose => D-Glucose. Cellobiose + H2O <=> 2 D-Glucose (R00306, EC 3.2.1.21). Catalysed by beta-glucosidase: gba3 (138624718).
* Cellodextrin => Cellobiose + D-Glucose. Cellodextrin + (n-2) H2O <=> (n-2) D-Glucose + Cellobiose (R02887, EC 3.2.1.21). Catalysed by beta-glucosidase: gba3.
* Starch => D-Glucose. Starch + H2O <=> D-Glucose + Starch (R01790, EC 3.2.1.3). Catalysed by maltase-glucoamylase: si (138614220).
* Starch <=> Dextrin + Maltose (R02112, EC 3.2.1.1). Catalysed by alpha-amylase: 138617416.
* Maltose => D-Glucose. Maltose + H2O <=> 2 D-Glucose (R00028, EC 3.2.1.20). Catalysed by maltase-glucoamylase: si; lysosomal alpha-glucosidase: gaa2 (138615777), gaa (138629639); neutral alpha-glucosidase C: ganc (138628514).
* Dextrin => D-Glucose. Dextrin + H2O <=> D-Glucose + Dextrin (R01791, EC 3.2.1.3). Catalysed by maltase-glucoamylase: si.
* Maltodextrin => Maltose. Maltodextrin + H2O <=> Maltose (R11262, EC 3.2.1.1). Catalysed by alpha-amylase: 138617416.
* UDP-glucose => D-Glucose 1-phosphate. UDP-glucose + H2O <=> UMP + D-Glucose 1-phosphate (R00287, EC 3.6.1.9). Catalysed by ectonucleotide pyrophosphatase/phosphodiesterase family member 1/3: 138627735, enpp1 (138631937).
* Sucrose => D-Glucose + D-Fructose. Sucrose + H2O <=> D-Fructose + D-Glucose (R00801, EC 3.2.1.20). Catalysed by maltase-glucoamylase: si; lysosomal alpha-glucosidase: gaa2, gaa; neutral alpha-glucosidase C: ganc.
* D-Fructose => D-Fructose 6-phosphate. ATP + D-Fructose <=> ADP + D-Fructose 6-phosphate (R00760, EC 2.7.1.1). Catalysed by hexokinase: 138615699, hkdc1, 138618150, hk2, 138635534.
* beta-D-Glucoside => D-Glucose. beta-D-Glucoside + H2O <=> D-Glucose + ROH (R03527, EC 3.2.1.21). Catalysed by beta-glucosidase: gba3.

Other genes on the map:
* pgm2 (138620334): phosphoglucomutase / phosphopentomutase [K15779; EC 5.4.2.2, 5.4.2.7]

The pathway described above: Starch and sucrose metabolism - Brachyistius frenatus (kelp perch)
KEGG pathway bfre00500
Class: Metabolism > Carbohydrate metabolism

Modules complete in this genome:
* Glycogen degradation, glycogen => glucose-6P (M00855)
* Glycogen biosynthesis, glucose-1P => glycogen/starch (M00854)
